Pathway: Carbon fixation in photosynthetic organisms - Pseudoalteromonas spongiae
KEGG pathway pspo00710
Organism: Pseudoalteromonas spongiae (Prokaryotes > Bacteria > other Gammaproteobacteria > Pseudoalteromonas)
Projected from a reference pathway through KEGG orthologs, so not all of it need apply to this organism.
Class: Metabolism > Energy metabolism

CAM (Crassulacean acid metabolism), dark (module M00168, complete in this genome):
1) Phosphoenolpyruvate + CO2 => Oxaloacetate. Orthophosphate + Oxaloacetate <=> H2O + Phosphoenolpyruvate + CO2 (R00345, EC 4.1.1.31). Catalysed by phosphoenolpyruvate carboxylase: ppc (PSPO_b0398).
2) Oxaloacetate => (S)-Malate. (S)-Malate + NAD+ <=> Oxaloacetate + NADH + H+ (R00342, EC 1.1.1.37). Catalysed by malate dehydrogenase: mdh (PSPO_a2361).

Reductive pentose phosphate cycle (Calvin cycle) (module M00165, partly present):
1) CO2 + D-Ribulose 1,5-bisphosphate => 3-Phospho-D-glycerate. Reaction R00024. No gene is listed for this step.
2) 3-Phospho-D-glycerate => 3-Phospho-D-glyceroyl phosphate. ATP + 3-Phospho-D-glycerate <=> ADP + 3-Phospho-D-glyceroyl phosphate (R01512, EC 2.7.2.3). Catalysed by phosphoglycerate kinase: pgk (PSPO_a0572).
3) 3-Phospho-D-glyceroyl phosphate => D-Glyceraldehyde 3-phosphate. D-Glyceraldehyde 3-phosphate + Orthophosphate + NAD+ <=> 3-Phospho-D-glyceroyl phosphate + NADH + H+ (R01061, EC 1.2.1.12). Catalysed by glyceraldehyde 3-phosphate dehydrogenase (phosphorylating): gapA (PSPO_a1454), gapA (PSPO_a1823).
4) D-Glyceraldehyde 3-phosphate <=> Glycerone phosphate (R01015, EC 5.3.1.1). Catalysed by triosephosphate isomerase (TIM): tpiA (PSPO_a1183).
5) D-Glyceraldehyde 3-phosphate + Glycerone phosphate => D-Fructose 1,6-bisphosphate. D-Fructose 1,6-bisphosphate <=> Glycerone phosphate + D-Glyceraldehyde 3-phosphate (R01068, EC 4.1.2.13). Catalysed by fructose-bisphosphate aldolase, class II: fbaA (PSPO_a0574).
6) D-Fructose 1,6-bisphosphate => D-Fructose 6-phosphate. D-Fructose 1,6-bisphosphate + H2O <=> D-Fructose 6-phosphate + Orthophosphate (R00762, EC 3.1.3.11). Catalysed by fructose-1,6-bisphosphatase I: fbp (PSPO_a2589).
7) D-Fructose 6-phosphate + D-Glyceraldehyde 3-phosphate <=> D-Erythrose 4-phosphate + D-Xylulose 5-phosphate (R01067, EC 2.2.1.1). Catalysed by transketolase: tktA (PSPO_a0565).
8) D-Erythrose 4-phosphate + Glycerone phosphate => Sedoheptulose 1,7-bisphosphate. Sedoheptulose 1,7-bisphosphate <=> Glycerone phosphate + D-Erythrose 4-phosphate (R01829, EC 4.1.2.13). Catalysed by fructose-bisphosphate aldolase, class II: fbaA.
9) From the product of step 7: D-Erythrose 4-phosphate + D-Fructose 6-phosphate => Sedoheptulose 7-phosphate + D-Glyceraldehyde 3-phosphate. Sedoheptulose 7-phosphate + D-Glyceraldehyde 3-phosphate <=> D-Erythrose 4-phosphate + D-Fructose 6-phosphate (R08575, EC 2.2.1.2). Catalysed by transaldolase: talA (PSPO_a0796).
10) From the product of step 8: Sedoheptulose 1,7-bisphosphate => Sedoheptulose 7-phosphate. Reaction R01845. No gene is listed for this step.
11) Sedoheptulose 7-phosphate + D-Glyceraldehyde 3-phosphate <=> D-Ribose 5-phosphate + D-Xylulose 5-phosphate (R01641, EC 2.2.1.1). Catalysed by transketolase: tktA.
12) D-Ribose 5-phosphate <=> D-Ribulose 5-phosphate (R01056, EC 5.3.1.6). Catalysed by ribose 5-phosphate isomerase A: rpiA (PSPO_a2475).
13) From the product of step 11: D-Xylulose 5-phosphate => D-Ribulose 5-phosphate. D-Ribulose 5-phosphate <=> D-Xylulose 5-phosphate (R01529, EC 5.1.3.1). Catalysed by ribulose-phosphate 3-epimerase: rpe (PSPO_a2832).
14) D-Ribulose 5-phosphate => D-Ribulose 1,5-bisphosphate. ATP + D-Ribulose 5-phosphate <=> ADP + D-Ribulose 1,5-bisphosphate (R01523, EC 2.7.1.19). Catalysed by phosphoribulokinase: prkB (PSPO_a0472).

Further reactions:
Oxaloacetate => Phosphoenolpyruvate. ATP + Oxaloacetate <=> ADP + Phosphoenolpyruvate + CO2 (R00341, EC 4.1.1.49). Catalysed by phosphoenolpyruvate carboxykinase (ATP): pckA (PSPO_a0276).
(S)-Malate <=> Pyruvate + CO2. (S)-Malate + NADP+ <=> Pyruvate + CO2 + NADPH + H+ (R00216, EC 1.1.1.40). Catalysed by malate dehydrogenase (oxaloacetate-decarboxylating)(NADP+): maeB (PSPO_a2852).

Modules complete in this genome:
CAM (Crassulacean acid metabolism), dark (M00168)
